Phosphatidylinositol signaling pathway in Lingula anatina

Class: Signal transduction. Proteins placed by automatic annotation (unreviewed entries).

Other members. Genes: LOC106176116 (A0A1S3JU01)
